Organism: Blautia segnis. Proteins placed by automatic annotation (unreviewed entries).

Sub-pathway: L-asparagine from L-aspartate (ammonia route)
Step 1 of 1: aspartate--ammonia ligase (EC 6.3.1.1). Genes: asnA (H8S54_00795, A0A8I0AAV6)
  L-aspartate + NH4(+) + ATP = L-asparagine + AMP + diphosphate + H(+) [RHEA:11372]

Pathway: L-asparagine biosynthesis (amino-acid biosynthesis) in Blautia segnis.
